Tetrahydrofolate biosynthesis in Helicobacter cholecystus

Class: Cofactor biosynthesis. Proteins placed by automatic annotation (unreviewed entries).

Other members. Genes: folK (CQA62_04665, A0A3D8IV69), CQA62_01265 (A0A3D8IYN8)
